S-adenosylmethioninamine biosynthesis in Leishmania donovani

Class: Amine and polyamine biosynthesis. Proteins placed by automatic annotation (unreviewed entries).

Sub-pathway: S-adenosylmethioninamine from S-adenosyl-L-methionine
Step 1 of 1: adenosylmethionine decarboxylase (EC 4.1.1.50). Genes: LdCL_300037100 (A0A3Q8IEH8)
  S-adenosyl-L-methionine + H(+) = S-adenosyl 3-(methylsulfanyl)propylamine + CO2 [RHEA:15981]

Not placed at a step:
Other members. Genes: LdCL_300037200 (E9BM59)
